Organism: Neorhizobium galegae bv. orientalis str. HAMBI 540. Proteins placed by automatic annotation (unreviewed entries).

Sub-pathway: dUMP from dCTP (dUTP route)
Step 2 of 2: dUTP diphosphatase (EC 3.6.1.23). Genes: dut (RG540_CH45190, A0A068SZN9)
  dUTP + H2O = dUMP + diphosphate + H(+) [RHEA:10248]

Pathway: dUMP biosynthesis (pyrimidine metabolism) in Neorhizobium galegae bv. orientalis str. HAMBI 540.
